Protein biosynthesis > organelle machinery > mitochondrial ribosome > small ribosomal subunit proteome > component mtRPS13 or psRPS13
Ceratophyllum demersum, MapMan bin assignment (PLAZA 5.0)

Identifier: 17.7.1.2.11
Parent bin: Protein biosynthesis > organelle machinery > mitochondrial ribosome > small ribosomal subunit proteome

Genes assigned to this bin (2):
- CDE03G0430
- CDE06G2485
